A KEGG organism pathway
Organism: Alkalihalobacillus sp. LMS39 (Prokaryotes > Bacteria > Bacilli > Alkalihalobacillus)
Projected from a reference pathway through KEGG orthologs, so not all of it need apply to this organism.

Reactions
  L-Glutamate <=> Ammonia + 2-Oxoglutarate. L-Glutamate + NADP+ + H2O <=> 2-Oxoglutarate + Ammonia + NADPH + H+ (R00248, EC 1.4.1.13, 1.4.1.4). Catalysed by glutamate dehydrogenase (NADP+): gdhA (MM271_10235); glutamate synthase (NADPH) large chain: MM271_05120, gltB (MM271_13465); glutamate synthase (NADPH) small chain: MM271_13460.
  L-Glutamine + 2-Oxoglutarate => L-Glutamate. 2 L-Glutamate + NADP+ <=> L-Glutamine + 2-Oxoglutarate + NADPH + H+ (R00114, EC 1.4.1.13). Catalysed by glutamate synthase (NADPH) large chain: MM271_05120, gltB; glutamate synthase (NADPH) small chain: MM271_13460.
  L-Glutamate => L-Glutamine. ATP + L-Glutamate + Ammonia <=> ADP + Orthophosphate + L-Glutamine (R00253, EC 6.3.1.2). Catalysed by glutamine synthetase: glnA (MM271_16190), glnA (MM271_23105).
  L-Glutamine => Ammonia + L-Glutamate. L-Glutamine + H2O <=> L-Glutamate + Ammonia (R00256, EC 3.5.1.2, 6.3.5.5). Catalysed by glutaminase: glsA (MM271_17395); carbamoyl-phosphate synthase large subunit: carB (MM271_16980), MM271_18650; carbamoyl-phosphate synthase small subunit: MM271_16985, MM271_18655; phosphoribosylformylglycinamidine synthase subunit PurQ / glutaminase: purQ (MM271_02075).
  L-Glutamine => Carbamoyl phosphate. 2 ATP + L-Glutamine + HCO3- + H2O <=> 2 ADP + Orthophosphate + L-Glutamate + Carbamoyl phosphate (R00575, EC 6.3.5.5). Catalysed by carbamoyl-phosphate synthase large subunit: carB, MM271_18650; carbamoyl-phosphate synthase small subunit: MM271_16985, MM271_18655.
  2-Oxoglutaramate => 2-Oxoglutarate. 2-Oxoglutaramate + H2O <=> 2-Oxoglutarate + Ammonia (R00269, EC 3.5.1.3). Catalysed by omega-amidase: MM271_01205.
  L-Glutamine => D-Glucosamine 6-phosphate. L-Glutamine + D-Fructose 6-phosphate <=> L-Glutamate + D-Glucosamine 6-phosphate (R00768, EC 2.6.1.16). Catalysed by glutamine---fructose-6-phosphate transaminase (isomerizing): glmS (MM271_01030).
  L-Glutamine => 5-Phosphoribosylamine. 5-Phosphoribosylamine + Diphosphate + L-Glutamate <=> L-Glutamine + 5-Phospho-alpha-D-ribose 1-diphosphate + H2O (R01072, EC 2.4.2.14). Catalysed by amidophosphoribosyltransferase: purF (MM271_02085).
  (S)-1-Pyrroline-5-carboxylate <=> L-Glutamate. (S)-1-Pyrroline-5-carboxylate + NAD+ + 2 H2O <=> L-Glutamate + NADH + H+ (R00707, EC 1.2.1.88). Catalysed by 1-pyrroline-5-carboxylate dehydrogenase: pruA (MM271_06790), pruA (MM271_20600).
  (S)-1-Pyrroline-5-carboxylate <=> L-Glutamate. (S)-1-Pyrroline-5-carboxylate + NADP+ + 2 H2O <=> L-Glutamate + NADPH + H+ (R00708, EC 1.2.1.88). Catalysed by 1-pyrroline-5-carboxylate dehydrogenase: pruA.
  Pyruvate => L-Alanine. L-Alanine + NAD+ + H2O <=> Pyruvate + Ammonia + NADH + H+ (R00396, EC 1.4.1.1). Catalysed by alanine dehydrogenase: ald (MM271_07165), ald (MM271_19940).
  L-Alanine => Pyruvate. L-Alanine + Glyoxylate <=> Pyruvate + Glycine (R00369, EC 2.6.1.44). Catalysed by alanine-glyoxylate transaminase / serine-glyoxylate transaminase / serine-pyruvate transaminase: MM271_13545.
  2-Oxosuccinamate => Oxaloacetate. 2-Oxosuccinamate + H2O <=> Oxaloacetate + Ammonia (R00348, EC 3.5.1.3). Catalysed by omega-amidase: MM271_01205.
  L-Aspartate <=> Oxaloacetate. L-Aspartate + 2-Oxoglutarate <=> Oxaloacetate + L-Glutamate (R00355, EC 2.6.1.1). Catalysed by aspartate aminotransferase: MM271_13685.
  L-Aspartate => Oxaloacetate. L-Aspartate + H2O + Oxygen <=> Oxaloacetate + Ammonia + Hydrogen peroxide (R00357, EC 1.4.3.16). Catalysed by L-aspartate oxidase: nadB (MM271_07935).
  L-Asparagine => L-Aspartate. L-Asparagine + H2O <=> L-Aspartate + Ammonia (R00485, EC 3.5.1.1). Catalysed by L-asparaginase: MM271_14055.
  L-Aspartate => Fumarate. L-Aspartate <=> Fumarate + Ammonia (R00490, EC 4.3.1.1). Catalysed by aspartate ammonia-lyase: aspA (MM271_09090).
  L-Aspartate <=> D-Aspartate (R00491, EC 5.1.1.13). Catalysed by aspartate racemase: MM271_23210.
  L-Aspartate <=> L-Asparagine. ATP + L-Aspartate + L-Glutamine + H2O <=> AMP + Diphosphate + L-Asparagine + L-Glutamate (R00578, EC 6.3.5.4). Catalysed by asparagine synthase (glutamine-hydrolysing): MM271_07470, MM271_07480, asnB (MM271_23220).
  L-Aspartate => N6-(1,2-Dicarboxyethyl)-AMP. GTP + IMP + L-Aspartate <=> GDP + Orthophosphate + N6-(1,2-Dicarboxyethyl)-AMP (R01135, EC 6.3.4.4). Catalysed by adenylosuccinate synthase: MM271_23625.
  N6-(1,2-Dicarboxyethyl)-AMP => Fumarate. N6-(1,2-Dicarboxyethyl)-AMP <=> Fumarate + AMP (R01083, EC 4.3.2.2). Catalysed by adenylosuccinate lyase: purB (MM271_02060).
  L-Aspartate => N-Carbamoyl-L-aspartate. Carbamoyl phosphate + L-Aspartate <=> Orthophosphate + N-Carbamoyl-L-aspartate (R01397, EC 2.1.3.2). Catalysed by aspartate carbamoyltransferase catalytic subunit: MM271_16995.
  L-Aspartate => N-(L-Arginino)succinate. ATP + L-Citrulline + L-Aspartate <=> AMP + Diphosphate + N-(L-Arginino)succinate (R01954, EC 6.3.4.5). Catalysed by argininosuccinate synthase: MM271_19975.
  N-(L-Arginino)succinate => Fumarate. N-(L-Arginino)succinate <=> Fumarate + L-Arginine (R01086, EC 4.3.2.1). Catalysed by argininosuccinate lyase: argH (MM271_19970).

Name of this pathway: Alanine, aspartate and glutamate metabolism - Alkalihalobacillus sp. LMS39
KEGG pathway alkl00250
Class: Metabolism > Amino acid metabolism
